Predicted complex IFT122-IFT140-IFT43-IFTAP and others
Organism: Homo sapiens
Complex Portal accession: CPX-18997

Components:
IFTAP (Intraflagellar transport-associated protein, UniProt Q86VG3)
WDR19 (WD repeat-containing protein 19, UniProt Q8NEZ3)
IFT43 (Intraflagellar transport protein 43 homolog, UniProt Q96FT9)
IFT140 (Intraflagellar transport protein 140 homolog, UniProt Q96RY7)
IFT122 (Intraflagellar transport protein 122 homolog, UniProt Q9HBG6)
WDR35 (WD repeat-containing protein 35, UniProt Q9P2L0)

hu.MAP: huMAP3_03435.1
Evidence: machine learning method evidence used in automatic assertion (ECO:0008004)